allMatrix (Yeast-Species-GEMs, otherchanges): Reactions with no subsystem (part 8 of 16)
Organism: Saccharomyces cerevisiae S288C
2494 reactions and 1948 genes.

reaction | equation | compartment | EC | gene rule | PMID
L-valine transport | H+ [extracellular] + L-valine [extracellular] <=> H+ [cytoplasm] + L-valine [cytoplasm] | several | - | GNP1 [YDR508C] | -
valine transport | L-valine [cytoplasm] <=> L-valine [mitochondrion] | several | - | - | -
lanosterol transport | lanosterol [extracellular] <=> lanosterol [cytoplasm] | several | - | PDR10 [YOR328W] | -
lanosterol transport, cytoplasm-ER membrane | lanosterol [cytoplasm] <=> lanosterol [endoplasmic reticulum membrane] | several | - | - | -
lanosterol transport, ER membrane-lipid particle | lanosterol [endoplasmic reticulum membrane] <=> lanosterol [lipid particle] | several | - | - | -
N,N'-diformyldityrosine transport | N,N'-diformyldityrosine [cytoplasm] => N,N'-diformyldityrosine [extracellular] | several | - | DTR1 [YBR180W] | -
NAD transport | NAD [cytoplasm] => NAD [mitochondrion] | several | - | YIA6 [YIL006W] | -
NAD transport | dAMP [mitochondrion] + NAD [cytoplasm] => dAMP [cytoplasm] + NAD [mitochondrion] | several | - | YIA6 [YIL006W] | -
NAD transport | AMP [mitochondrion] + NAD [cytoplasm] => AMP [cytoplasm] + NAD [mitochondrion] | several | - | YIA6 [YIL006W] | -
NAD transport | dGMP [mitochondrion] + NAD [cytoplasm] => dGMP [cytoplasm] + NAD [mitochondrion] | several | - | YIA6 [YIL006W] | -
nicotinate transport | nicotinate [extracellular] <=> nicotinate [cytoplasm] | several | - | TNA1 [YGR260W] | -
nicotinate transport | H+ [cytoplasm] + nicotinate [cytoplasm] <=> H+ [mitochondrion] + nicotinate [mitochondrion] | several | - | - | -
ornithine transport | H+ [cytoplasm] + ornithine [mitochondrion] => H+ [mitochondrion] + ornithine [cytoplasm] | several | - | ORT1 [YOR130C] | -
pantothenate transport | (R)-pantothenate [extracellular] + H+ [extracellular] <=> (R)-pantothenate [cytoplasm] + H+ [cytoplasm] | several | - | FEN2 [YCR028C] | -
phosphate transport | H+ [extracellular] + phosphate [extracellular] <=> H+ [cytoplasm] + phosphate [cytoplasm] | several | - | PHO89 [YBR296C] or PHO87 [YCR037C] or PHO84 [YML123C] | -
phosphate transport | H+ [cytoplasm] + phosphate [cytoplasm] => H+ [mitochondrion] + phosphate [mitochondrion] | several | - | PIC2 [YER053C] or MIR1 [YJR077C] | -
potassium transport | H+ [extracellular] + potassium [extracellular] <=> H+ [cytoplasm] + potassium [cytoplasm] | several | - | NHX1 [YDR456W] or TRK1 [YJL129C] | -
Vacuolar cation-chloride cotransporter 1 (Vacuolar homolog of CCC family protein 1) | sodium [vacuole] + potassium [vacuole] + chloride [vacuole] <=> potassium [cytoplasm] + sodium [cytoplasm] + chloride [cytoplasm] | several | 3.6.3.7 | VHC1 [YBR235W] | -
Anion/proton exchange transporter GEF1 (CLC protein GEF1) (ClC-A) (ClC-Y1) (Voltage-gated chloride channel) [Cleaved into: GEF1 N-terminal; GEF1 C-terminal] | chloride [Golgi] <=> chloride [cytoplasm] | several | - | GEF1 [YJR040W] | -
chloride transport | chloride [extracellular] <=> chloride [cytoplasm] | several | - | BOR1 [YNL275W] | -
pyridoxine symport | H+ [extracellular] + pyridoxine [extracellular] <=> H+ [cytoplasm] + pyridoxine [cytoplasm] | several | - | TPN1 [YGL186C] | -
S-adenosyl-L-methionine transport | H+ [extracellular] + S-adenosyl-L-methionine [extracellular] => H+ [cytoplasm] + S-adenosyl-L-methionine [cytoplasm] | several | - | GNP1 [YDR508C] | -
S-methylmethionine permease | H+ [extracellular] + S-methyl-L-methionine [extracellular] => H+ [cytoplasm] + S-methyl-L-methionine [cytoplasm] | several | - | GNP1 [YDR508C] | -
sodium proton antiporter | H+ [extracellular] + sodium [cytoplasm] <=> H+ [cytoplasm] + sodium [extracellular] | several | - | NHX1 [YDR456W] or NHA1 [YLR138W] | -
spermine transport | H+ [cytoplasm] + spermine [extracellular] <=> H+ [extracellular] + spermine [cytoplasm] | several | - | TPO3 [YPR156C] or TPO1 [YLL028W] or TPO4 [YOR273C] | -
spermine transport | H+ [vacuole] + spermine [cytoplasm] <=> H+ [cytoplasm] + spermine [vacuole] | several | - | TPO3 [YPR156C] or TPO1 [YLL028W] or TPO4 [YOR273C] | -
sulfate uniport | sulphate [extracellular] => sulphate [cytoplasm] | several | - | SUL2 [YLR092W] | -
thiamine transport | H+ [extracellular] + thiamine [extracellular] => H+ [cytoplasm] + thiamine [cytoplasm] | several | - | THI72 [YOR192C] | -
thiaminase | H2O + thiamine => 4-amino-5-hydroxymethyl-2-methylpyrimidine + 5-(2-hydroxyethyl)-4-methylthiazole + H+ | cytoplasm | - | yHMPu5000034631_Martiniozyma_abiesophila@Seq_5931 or Schizosaccharomyces_pombe@Seq_1524 or Ambrosiozyma_monospora@Seq_161 or yHMPu5000035261_Candida_ponderosae@Seq_5536 or yHMPu5000026142_Citeromyces_matritensis@Seq_1632 or yHMPu5000034886_Ogataea_trehalophila@Seq_2722 or Schizosaccharomyces_pombe@Seq_2933 or yHMPu5000034890_Ogataea_ramenticola@Seq_4522 or Metschnikowia_ipomoeae@Seq_1412 or yHAB155_Kazachstania_spencerorum@Seq_1417 or yHMPu5000034952_Citeromyces_siamensis@Seq_1437 | -
UDPgalactose transport | UDP-D-galactose [cytoplasm] => UDP-D-galactose [Golgi] | several | - | HUT1 [YPL244C] | -
uracil transport | H+ [extracellular] + uracil [extracellular] => H+ [cytoplasm] + uracil [cytoplasm] | several | - | FUI1 [YBL042C] | -
yUMP synthetase | ribose-5-phosphate + uracil <=> H2O + pseudouridine 5'-phosphate | cytoplasm | 5.4.99.-, 5.4.99.25, 5.4.99.44, 5.4.99.45 | DEG1 [YFL001W] or PUS2 [YGL063W] or PUS4 [YNL292W] or PUS1 [YPL212C] | -
uracil hydro-lyase (adding D-ribose 5-phosphate;pseudouridine-5'-phosphate-forming) | uracil + aldehydo-D-ribose 5-phosphate <=> H2O + pseudouridine 5'-phosphate | cytoplasm | 4.2.1.70 | yHMPu5000034594_Starmera_quercuum@Seq_2976 or yHMPu5000034631_Martiniozyma_abiesophila@Seq_5704 or Lachancea_mirantina@Seq_826 or yHMPu5000034594_Starmera_quercuum@Seq_1985 or yHMPu5000034952_Citeromyces_siamensis@Seq_4514 or yHMPu5000034597_Candida_stellimalicola@Seq_2145 | -
pyrimidine-nucleoside phosphorylase (uracil) | phosphate + uridine <=> alpha-D-ribose 1-phosphate(2-) + uracil | cytoplasm | - | Wickerhamiella_domercqiae@Seq_2013 | -
R01885 | H2O + ADP-ribose <=> alpha-D-ribose 1-phosphate(2-) + AMP + 2 H+ | cytoplasm | 3.6.1.21 | Aspergillus_nidulans@Seq_3330 | -
deoxyuridine:orthophosphate 2-deoxy-D-ribosyltransferase;deoxyuridine:orthophosphate ribosyltransferase | 2'-deoxyuridine + phosphate <=> uracil + 2-deoxy-alpha-D-ribose 1-phosphate | cytoplasm | 2.4.2.1, 2.4.2.2, 2.4.2.3, 2.4.2.4 | Wickerhamiella_domercqiae@Seq_2013 | -
thymidine:phosphate deoxy-alpha-D-ribosyltransferase | phosphate + thymidine <=> 2-deoxy-alpha-D-ribose 1-phosphate + thymine | cytoplasm | 2.4.2.2, 2.4.2.4 | Wickerhamiella_domercqiae@Seq_2013 | -
urea transport | 2 H+ [extracellular] + urea [extracellular] <=> 2 H+ [cytoplasm] + urea [cytoplasm] | several | - | DUR3 [YHL016C] | -
urea hydro-lyase (cyanamide-forming) | urea <=> H2O + Cyanamide | cytoplasm | 4.2.1.69 | DDI2 [YNL335W] or Fusarium_graminearum@Seq_10910 or Stagonospora_nodorum@Seq_2143 or Lipomyces_starkeyi@Seq_2613 or Priceomyces_haplophilus@Seq_106 or Sugiyamaella_lignohabitans@Seq_2221 | -
Urea amidohydrolase | 2 H+ + H2O + urea <=> 2 ammonium + CO2 | cytoplasm | 3.5.1.5 | Fusarium_graminearum@Seq_2318 | -
uridine transport | H+ [extracellular] + uridine [extracellular] => H+ [cytoplasm] + uridine [cytoplasm] | several | - | FUI1 [YBL042C] | -
UTP transport | FMN [mitochondrion] + H+ [cytoplasm] + UMP [mitochondrion] + UTP [cytoplasm] => FMN [cytoplasm] + H+ [mitochondrion] + UMP [cytoplasm] + UTP [mitochondrion] | several | - | RIM2 [YBR192W] | -
UMP transport | UMP [cytoplasm] <=> UMP [nucleus] | several | - | - | -
UMP transport | UMP [extracellular] <=> UMP [cytoplasm] | several | - | - | -
UMP transport | UMP [cytoplasm] <=> UMP [endoplasmic reticulum] | several | - | - | -
UDP-N-acetyl-D-glucosamine:dolichyl-phosphate N-acetyl-D-glucosamine phosphotransferase | dolichyl phosphate + UDP-N-acetyl-alpha-D-glucosamine <=> N-Acetyl-D-glucosaminyldiphosphodolichol + UMP | endoplasmic reticulum | 2.7.8.15 | ALG7 [YBR243C] | -
UDP-N-acetylglucosamine transferase subunit ALG14 (Asparagine-linked glycosylation protein 14) | UDP-N-acetyl-alpha-D-glucosamine + N-Acetyl-D-glucosaminyldiphosphodolichol <=> H+ + UDP + N,N'-Chitobiosyldiphosphodolichol | endoplasmic reticulum | 2.4.1.141 | ALG14 [YBR070C] and ALG13 [YGL047W] | -
UTP/UMP antiport | 2 H+ [cytoplasm] + UMP [mitochondrion] + UTP [cytoplasm] => 2 H+ [mitochondrion] + UMP [cytoplasm] + UTP [mitochondrion] | several | - | RIM2 [YBR192W] | -
water diffusion | H2O [extracellular] <=> H2O [cytoplasm] | several | - | AQY2 [YLL052C] or AQY1 [YPR192W] | -
zymosterol transport | zymosterol [extracellular] <=> zymosterol [cell envelope] | several | - | PDR10 [YOR328W] | -
trehalose transporter | H+ [cytoplasm] + trehalose [cytoplasm] <=> H+ [extracellular] + trehalose [extracellular] | several | - | MAL11 [YGR289C] | -
1-phosphatidyl-1D-myo-inositol (1-16:0, 2-16:1) [cytoplasm] SLIME rxn | 1-phosphatidyl-1D-myo-inositol (1-16:0, 2-16:1) => 0.809028 1-phosphatidyl-1D-myo-inositol backbone + 0.256429 C16:0 chain + 0.254413 C16:1 chain | cytoplasm | - | - | -
1-phosphatidyl-1D-myo-inositol (1-16:1, 2-16:1) [cytoplasm] SLIME rxn | 1-phosphatidyl-1D-myo-inositol (1-16:1, 2-16:1) => 0.807012 1-phosphatidyl-1D-myo-inositol backbone + 0.508826 C16:1 chain | cytoplasm | - | - | -
1-phosphatidyl-1D-myo-inositol (1-18:0, 2-16:1) [cytoplasm] SLIME rxn | 1-phosphatidyl-1D-myo-inositol (1-18:0, 2-16:1) => 0.837082 1-phosphatidyl-1D-myo-inositol backbone + 0.254413 C16:1 chain + 0.284483 C18:0 chain | cytoplasm | - | - | -
1-phosphatidyl-1D-myo-inositol (1-18:1, 2-16:1) [cytoplasm] SLIME rxn | 1-phosphatidyl-1D-myo-inositol (1-18:1, 2-16:1) => 0.835066 1-phosphatidyl-1D-myo-inositol backbone + 0.254413 C16:1 chain + 0.282467 C18:1 chain | cytoplasm | - | - | -
1-phosphatidyl-1D-myo-inositol (1-16:0, 2-18:1) [cytoplasm] SLIME rxn | 1-phosphatidyl-1D-myo-inositol (1-16:0, 2-18:1) => 0.837082 1-phosphatidyl-1D-myo-inositol backbone + 0.256429 C16:0 chain + 0.282467 C18:1 chain | cytoplasm | - | - | -
1-phosphatidyl-1D-myo-inositol (1-16:1, 2-18:1) [cytoplasm] SLIME rxn | 1-phosphatidyl-1D-myo-inositol (1-16:1, 2-18:1) => 0.835066 1-phosphatidyl-1D-myo-inositol backbone + 0.254413 C16:1 chain + 0.282467 C18:1 chain | cytoplasm | - | - | -
1-phosphatidyl-1D-myo-inositol (1-18:0, 2-18:1) [cytoplasm] SLIME rxn | 1-phosphatidyl-1D-myo-inositol (1-18:0, 2-18:1) => 0.865136 1-phosphatidyl-1D-myo-inositol backbone + 0.284483 C18:0 chain + 0.282467 C18:1 chain | cytoplasm | - | - | -
1-phosphatidyl-1D-myo-inositol (1-18:1, 2-18:1) [cytoplasm] SLIME rxn | 1-phosphatidyl-1D-myo-inositol (1-18:1, 2-18:1) => 0.86312 1-phosphatidyl-1D-myo-inositol backbone + 0.564934 C18:1 chain | cytoplasm | - | - | -
ergosteryl palmitoleate [endoplasmic reticulum membrane] SLIME rxn | ergosteryl palmitoleate [endoplasmic reticulum membrane] => 0.633054 ergosterol ester backbone [endoplasmic reticulum membrane] + 0.254413 C16:1 chain [cytoplasm] | several | - | - | -
ergosterol ester transport, ER membrane-cytoplasm | ergosterol ester backbone [endoplasmic reticulum membrane] <=> ergosterol ester backbone [cytoplasm] | several | - | - | -
ergosteryl oleate [endoplasmic reticulum membrane] SLIME rxn | ergosteryl oleate [endoplasmic reticulum membrane] => 0.661108 ergosterol ester backbone [endoplasmic reticulum membrane] + 0.282467 C18:1 chain [cytoplasm] | several | - | - | -
phosphatidyl-L-serine (1-16:0, 2-16:1) [endoplasmic reticulum membrane] SLIME rxn | phosphatidyl-L-serine (1-16:0, 2-16:1) [endoplasmic reticulum membrane] => 0.733964 phosphatidyl-L-serine backbone [endoplasmic reticulum membrane] + 0.256429 C16:0 chain [cytoplasm] + 0.254413 C16:1 chain [cytoplasm] | several | - | - | -
phosphatidyl-L-serine transport, ER membrane-cytoplasm | phosphatidyl-L-serine backbone [endoplasmic reticulum membrane] <=> phosphatidyl-L-serine backbone [cytoplasm] | several | - | - | -
phosphatidyl-L-serine (1-16:1, 2-16:1) [endoplasmic reticulum membrane] SLIME rxn | phosphatidyl-L-serine (1-16:1, 2-16:1) [endoplasmic reticulum membrane] => 0.731948 phosphatidyl-L-serine backbone [endoplasmic reticulum membrane] + 0.508826 C16:1 chain [cytoplasm] | several | - | - | -
phosphatidyl-L-serine (1-18:0, 2-16:1) [endoplasmic reticulum membrane] SLIME rxn | phosphatidyl-L-serine (1-18:0, 2-16:1) [endoplasmic reticulum membrane] => 0.762018 phosphatidyl-L-serine backbone [endoplasmic reticulum membrane] + 0.254413 C16:1 chain [cytoplasm] + 0.284483 C18:0 chain [cytoplasm] | several | - | - | -
phosphatidyl-L-serine (1-18:1, 2-16:1) [endoplasmic reticulum membrane] SLIME rxn | phosphatidyl-L-serine (1-18:1, 2-16:1) [endoplasmic reticulum membrane] => 0.760002 phosphatidyl-L-serine backbone [endoplasmic reticulum membrane] + 0.254413 C16:1 chain [cytoplasm] + 0.282467 C18:1 chain [cytoplasm] | several | - | - | -
phosphatidyl-L-serine (1-16:0, 2-18:1) [endoplasmic reticulum membrane] SLIME rxn | phosphatidyl-L-serine (1-16:0, 2-18:1) [endoplasmic reticulum membrane] => 0.762018 phosphatidyl-L-serine backbone [endoplasmic reticulum membrane] + 0.256429 C16:0 chain [cytoplasm] + 0.282467 C18:1 chain [cytoplasm] | several | - | - | -
phosphatidyl-L-serine (1-16:1, 2-18:1) [endoplasmic reticulum membrane] SLIME rxn | phosphatidyl-L-serine (1-16:1, 2-18:1) [endoplasmic reticulum membrane] => 0.760002 phosphatidyl-L-serine backbone [endoplasmic reticulum membrane] + 0.254413 C16:1 chain [cytoplasm] + 0.282467 C18:1 chain [cytoplasm] | several | - | - | -
phosphatidyl-L-serine (1-18:0, 2-18:1) [endoplasmic reticulum membrane] SLIME rxn | phosphatidyl-L-serine (1-18:0, 2-18:1) [endoplasmic reticulum membrane] => 0.790072 phosphatidyl-L-serine backbone [endoplasmic reticulum membrane] + 0.284483 C18:0 chain [cytoplasm] + 0.282467 C18:1 chain [cytoplasm] | several | - | - | -
phosphatidyl-L-serine (1-18:1, 2-18:1) [endoplasmic reticulum membrane] SLIME rxn | phosphatidyl-L-serine (1-18:1, 2-18:1) [endoplasmic reticulum membrane] => 0.788056 phosphatidyl-L-serine backbone [endoplasmic reticulum membrane] + 0.564934 C18:1 chain [cytoplasm] | several | - | - | -
phosphatidylcholine (1-16:0, 2-16:1) [endoplasmic reticulum membrane] SLIME rxn | phosphatidylcholine (1-16:0, 2-16:1) [endoplasmic reticulum membrane] => 0.732035 phosphatidylcholine backbone [endoplasmic reticulum membrane] + 0.256429 C16:0 chain [cytoplasm] + 0.254413 C16:1 chain [cytoplasm] | several | - | - | -
phosphatidylcholine transport, ER membrane-cytoplasm | phosphatidylcholine backbone [endoplasmic reticulum membrane] <=> phosphatidylcholine backbone [cytoplasm] | several | - | - | -
phosphatidylcholine (1-16:1, 2-16:1) [endoplasmic reticulum membrane] SLIME rxn | phosphatidylcholine (1-16:1, 2-16:1) [endoplasmic reticulum membrane] => 0.730019 phosphatidylcholine backbone [endoplasmic reticulum membrane] + 0.508826 C16:1 chain [cytoplasm] | several | - | - | -
phosphatidylcholine (1-18:0, 2-16:1) [endoplasmic reticulum membrane] SLIME rxn | phosphatidylcholine (1-18:0, 2-16:1) [endoplasmic reticulum membrane] => 0.744089 phosphatidylcholine backbone [endoplasmic reticulum membrane] + 0.254413 C16:1 chain [cytoplasm] + 0.284483 C18:0 chain [cytoplasm] | several | - | - | -
phosphatidylcholine (1-18:1, 2-16:1) [endoplasmic reticulum membrane] SLIME rxn | phosphatidylcholine (1-18:1, 2-16:1) [endoplasmic reticulum membrane] => 0.742074 phosphatidylcholine backbone [endoplasmic reticulum membrane] + 0.254413 C16:1 chain [cytoplasm] + 0.282467 C18:1 chain [cytoplasm] | several | - | - | -
phosphatidylcholine (1-16:0, 2-18:1) [endoplasmic reticulum membrane] SLIME rxn | phosphatidylcholine (1-16:0, 2-18:1) [endoplasmic reticulum membrane] => 0.760089 phosphatidylcholine backbone [endoplasmic reticulum membrane] + 0.256429 C16:0 chain [cytoplasm] + 0.282467 C18:1 chain [cytoplasm] | several | - | - | -
phosphatidylcholine (1-16:1, 2-18:1) [endoplasmic reticulum membrane] SLIME rxn | phosphatidylcholine (1-16:1, 2-18:1) [endoplasmic reticulum membrane] => 0.758073 phosphatidylcholine backbone [endoplasmic reticulum membrane] + 0.254413 C16:1 chain [cytoplasm] + 0.282467 C18:1 chain [cytoplasm] | several | - | - | -
phosphatidylcholine (1-18:0, 2-18:1) [endoplasmic reticulum membrane] SLIME rxn | phosphatidylcholine (1-18:0, 2-18:1) [endoplasmic reticulum membrane] => 0.772143 phosphatidylcholine backbone [endoplasmic reticulum membrane] + 0.284483 C18:0 chain [cytoplasm] + 0.282467 C18:1 chain [cytoplasm] | several | - | - | -
phosphatidylcholine (1-18:1, 2-18:1) [endoplasmic reticulum membrane] SLIME rxn | phosphatidylcholine (1-18:1, 2-18:1) [endoplasmic reticulum membrane] => 0.770127 phosphatidylcholine backbone [endoplasmic reticulum membrane] + 0.564934 C18:1 chain [cytoplasm] | several | - | - | -
triglyceride (1-16:0, 2-16:1, 3-16:0) [endoplasmic reticulum membrane] SLIME rxn | triglyceride (1-16:0, 2-16:1, 3-16:0) [endoplasmic reticulum membrane] => 0.80532 triglyceride backbone [endoplasmic reticulum membrane] + 0.512858 C16:0 chain [cytoplasm] + 0.254413 C16:1 chain [cytoplasm] | several | - | - | -
triglyceride transport, ER membrane-cytoplasm | triglyceride backbone [endoplasmic reticulum membrane] <=> triglyceride backbone [cytoplasm] | several | - | - | -
triglyceride (1-16:0, 2-18:1, 3-16:0) [endoplasmic reticulum membrane] SLIME rxn | triglyceride (1-16:0, 2-18:1, 3-16:0) [endoplasmic reticulum membrane] => 0.833373 triglyceride backbone [endoplasmic reticulum membrane] + 0.512858 C16:0 chain [cytoplasm] + 0.282467 C18:1 chain [cytoplasm] | several | - | - | -
triglyceride (1-16:1, 2-16:1, 3-16:0) [endoplasmic reticulum membrane] SLIME rxn | triglyceride (1-16:1, 2-16:1, 3-16:0) [endoplasmic reticulum membrane] => 0.803304 triglyceride backbone [endoplasmic reticulum membrane] + 0.256429 C16:0 chain [cytoplasm] + 0.508826 C16:1 chain [cytoplasm] | several | - | - | -
triglyceride (1-16:1, 2-18:1, 3-16:0) [endoplasmic reticulum membrane] SLIME rxn | triglyceride (1-16:1, 2-18:1, 3-16:0) [endoplasmic reticulum membrane] => 0.831358 triglyceride backbone [endoplasmic reticulum membrane] + 0.256429 C16:0 chain [cytoplasm] + 0.254413 C16:1 chain [cytoplasm] + 0.282467 C18:1 chain [cytoplasm] | several | - | - | -
triglyceride (1-18:0, 2-16:1, 3-16:0) [endoplasmic reticulum membrane] SLIME rxn | triglyceride (1-18:0, 2-16:1, 3-16:0) [endoplasmic reticulum membrane] => 0.833373 triglyceride backbone [endoplasmic reticulum membrane] + 0.256429 C16:0 chain [cytoplasm] + 0.254413 C16:1 chain [cytoplasm] + 0.284483 C18:0 chain [cytoplasm] | several | - | - | -
triglyceride (1-18:0, 2-18:1, 3-16:0) [endoplasmic reticulum membrane] SLIME rxn | triglyceride (1-18:0, 2-18:1, 3-16:0) [endoplasmic reticulum membrane] => 0.861427 triglyceride backbone [endoplasmic reticulum membrane] + 0.256429 C16:0 chain [cytoplasm] + 0.284483 C18:0 chain [cytoplasm] + 0.282467 C18:1 chain [cytoplasm] | several | - | - | -
triglyceride (1-18:1, 2-16:1, 3-16:0) [endoplasmic reticulum membrane] SLIME rxn | triglyceride (1-18:1, 2-16:1, 3-16:0) [endoplasmic reticulum membrane] => 0.831358 triglyceride backbone [endoplasmic reticulum membrane] + 0.256429 C16:0 chain [cytoplasm] + 0.254413 C16:1 chain [cytoplasm] + 0.282467 C18:1 chain [cytoplasm] | several | - | - | -
triglyceride (1-18:1, 2-18:1, 3-16:0) [endoplasmic reticulum membrane] SLIME rxn | triglyceride (1-18:1, 2-18:1, 3-16:0) [endoplasmic reticulum membrane] => 0.859411 triglyceride backbone [endoplasmic reticulum membrane] + 0.256429 C16:0 chain [cytoplasm] + 0.564934 C18:1 chain [cytoplasm] | several | - | - | -
triglyceride (1-16:0, 2-16:1, 3-16:1) [endoplasmic reticulum membrane] SLIME rxn | triglyceride (1-16:0, 2-16:1, 3-16:1) [endoplasmic reticulum membrane] => 0.803304 triglyceride backbone [endoplasmic reticulum membrane] + 0.256429 C16:0 chain [cytoplasm] + 0.508826 C16:1 chain [cytoplasm] | several | - | - | -
triglyceride (1-16:0, 2-18:1, 3-16:1) [endoplasmic reticulum membrane] SLIME rxn | triglyceride (1-16:0, 2-18:1, 3-16:1) [endoplasmic reticulum membrane] => 0.831358 triglyceride backbone [endoplasmic reticulum membrane] + 0.256429 C16:0 chain [cytoplasm] + 0.254413 C16:1 chain [cytoplasm] + 0.282467 C18:1 chain [cytoplasm] | several | - | - | -
triglyceride (1-16:1, 2-16:1, 3-16:1) [endoplasmic reticulum membrane] SLIME rxn | triglyceride (1-16:1, 2-16:1, 3-16:1) [endoplasmic reticulum membrane] => 0.801288 triglyceride backbone [endoplasmic reticulum membrane] + 0.763239 C16:1 chain [cytoplasm] | several | - | - | -
triglyceride (1-16:1, 2-18:1, 3-16:1) [endoplasmic reticulum membrane] SLIME rxn | triglyceride (1-16:1, 2-18:1, 3-16:1) [endoplasmic reticulum membrane] => 0.829342 triglyceride backbone [endoplasmic reticulum membrane] + 0.508826 C16:1 chain [cytoplasm] + 0.282467 C18:1 chain [cytoplasm] | several | - | - | -
triglyceride (1-18:0, 2-16:1, 3-16:1) [endoplasmic reticulum membrane] SLIME rxn | triglyceride (1-18:0, 2-16:1, 3-16:1) [endoplasmic reticulum membrane] => 0.831358 triglyceride backbone [endoplasmic reticulum membrane] + 0.508826 C16:1 chain [cytoplasm] + 0.284483 C18:0 chain [cytoplasm] | several | - | - | -
triglyceride (1-18:0, 2-18:1, 3-16:1) [endoplasmic reticulum membrane] SLIME rxn | triglyceride (1-18:0, 2-18:1, 3-16:1) [endoplasmic reticulum membrane] => 0.859411 triglyceride backbone [endoplasmic reticulum membrane] + 0.254413 C16:1 chain [cytoplasm] + 0.284483 C18:0 chain [cytoplasm] + 0.282467 C18:1 chain [cytoplasm] | several | - | - | -
triglyceride (1-18:1, 2-16:1, 3-16:1) [endoplasmic reticulum membrane] SLIME rxn | triglyceride (1-18:1, 2-16:1, 3-16:1) [endoplasmic reticulum membrane] => 0.829342 triglyceride backbone [endoplasmic reticulum membrane] + 0.508826 C16:1 chain [cytoplasm] + 0.282467 C18:1 chain [cytoplasm] | several | - | - | -
triglyceride (1-18:1, 2-18:1, 3-16:1) [endoplasmic reticulum membrane] SLIME rxn | triglyceride (1-18:1, 2-18:1, 3-16:1) [endoplasmic reticulum membrane] => 0.857395 triglyceride backbone [endoplasmic reticulum membrane] + 0.254413 C16:1 chain [cytoplasm] + 0.564934 C18:1 chain [cytoplasm] | several | - | - | -
triglyceride (1-16:0, 2-16:1, 3-18:0) [endoplasmic reticulum membrane] SLIME rxn | triglyceride (1-16:0, 2-16:1, 3-18:0) [endoplasmic reticulum membrane] => 0.833373 triglyceride backbone [endoplasmic reticulum membrane] + 0.256429 C16:0 chain [cytoplasm] + 0.254413 C16:1 chain [cytoplasm] + 0.284483 C18:0 chain [cytoplasm] | several | - | - | -
triglyceride (1-16:0, 2-18:1, 3-18:0) [endoplasmic reticulum membrane] SLIME rxn | triglyceride (1-16:0, 2-18:1, 3-18:0) [endoplasmic reticulum membrane] => 0.861427 triglyceride backbone [endoplasmic reticulum membrane] + 0.256429 C16:0 chain [cytoplasm] + 0.284483 C18:0 chain [cytoplasm] + 0.282467 C18:1 chain [cytoplasm] | several | - | - | -
triglyceride (1-16:1, 2-16:1, 3-18:0) [endoplasmic reticulum membrane] SLIME rxn | triglyceride (1-16:1, 2-16:1, 3-18:0) [endoplasmic reticulum membrane] => 0.831358 triglyceride backbone [endoplasmic reticulum membrane] + 0.508826 C16:1 chain [cytoplasm] + 0.284483 C18:0 chain [cytoplasm] | several | - | - | -
triglyceride (1-16:1, 2-18:1, 3-18:0) [endoplasmic reticulum membrane] SLIME rxn | triglyceride (1-16:1, 2-18:1, 3-18:0) [endoplasmic reticulum membrane] => 0.859411 triglyceride backbone [endoplasmic reticulum membrane] + 0.254413 C16:1 chain [cytoplasm] + 0.284483 C18:0 chain [cytoplasm] + 0.282467 C18:1 chain [cytoplasm] | several | - | - | -
triglyceride (1-18:0, 2-16:1, 3-18:0) [endoplasmic reticulum membrane] SLIME rxn | triglyceride (1-18:0, 2-16:1, 3-18:0) [endoplasmic reticulum membrane] => 0.861427 triglyceride backbone [endoplasmic reticulum membrane] + 0.254413 C16:1 chain [cytoplasm] + 0.568965 C18:0 chain [cytoplasm] | several | - | - | -
triglyceride (1-18:0, 2-18:1, 3-18:0) [endoplasmic reticulum membrane] SLIME rxn | triglyceride (1-18:0, 2-18:1, 3-18:0) [endoplasmic reticulum membrane] => 0.889481 triglyceride backbone [endoplasmic reticulum membrane] + 0.568965 C18:0 chain [cytoplasm] + 0.282467 C18:1 chain [cytoplasm] | several | - | - | -
triglyceride (1-18:1, 2-16:1, 3-18:0) [endoplasmic reticulum membrane] SLIME rxn | triglyceride (1-18:1, 2-16:1, 3-18:0) [endoplasmic reticulum membrane] => 0.859411 triglyceride backbone [endoplasmic reticulum membrane] + 0.254413 C16:1 chain [cytoplasm] + 0.284483 C18:0 chain [cytoplasm] + 0.282467 C18:1 chain [cytoplasm] | several | - | - | -
triglyceride (1-18:1, 2-18:1, 3-18:0) [endoplasmic reticulum membrane] SLIME rxn | triglyceride (1-18:1, 2-18:1, 3-18:0) [endoplasmic reticulum membrane] => 0.887465 triglyceride backbone [endoplasmic reticulum membrane] + 0.284483 C18:0 chain [cytoplasm] + 0.564934 C18:1 chain [cytoplasm] | several | - | - | -
triglyceride (1-16:0, 2-16:1, 3-18:1) [endoplasmic reticulum membrane] SLIME rxn | triglyceride (1-16:0, 2-16:1, 3-18:1) [endoplasmic reticulum membrane] => 0.831358 triglyceride backbone [endoplasmic reticulum membrane] + 0.256429 C16:0 chain [cytoplasm] + 0.254413 C16:1 chain [cytoplasm] + 0.282467 C18:1 chain [cytoplasm] | several | - | - | -
triglyceride (1-16:0, 2-18:1, 3-18:1) [endoplasmic reticulum membrane] SLIME rxn | triglyceride (1-16:0, 2-18:1, 3-18:1) [endoplasmic reticulum membrane] => 0.859411 triglyceride backbone [endoplasmic reticulum membrane] + 0.256429 C16:0 chain [cytoplasm] + 0.564934 C18:1 chain [cytoplasm] | several | - | - | -
triglyceride (1-16:1, 2-16:1, 3-18:1) [endoplasmic reticulum membrane] SLIME rxn | triglyceride (1-16:1, 2-16:1, 3-18:1) [endoplasmic reticulum membrane] => 0.829342 triglyceride backbone [endoplasmic reticulum membrane] + 0.508826 C16:1 chain [cytoplasm] + 0.282467 C18:1 chain [cytoplasm] | several | - | - | -
triglyceride (1-16:1, 2-18:1, 3-18:1) [endoplasmic reticulum membrane] SLIME rxn | triglyceride (1-16:1, 2-18:1, 3-18:1) [endoplasmic reticulum membrane] => 0.857395 triglyceride backbone [endoplasmic reticulum membrane] + 0.254413 C16:1 chain [cytoplasm] + 0.564934 C18:1 chain [cytoplasm] | several | - | - | -
triglyceride (1-18:0, 2-16:1, 3-18:1) [endoplasmic reticulum membrane] SLIME rxn | triglyceride (1-18:0, 2-16:1, 3-18:1) [endoplasmic reticulum membrane] => 0.859411 triglyceride backbone [endoplasmic reticulum membrane] + 0.254413 C16:1 chain [cytoplasm] + 0.284483 C18:0 chain [cytoplasm] + 0.282467 C18:1 chain [cytoplasm] | several | - | - | -
triglyceride (1-18:0, 2-18:1, 3-18:1) [endoplasmic reticulum membrane] SLIME rxn | triglyceride (1-18:0, 2-18:1, 3-18:1) [endoplasmic reticulum membrane] => 0.887465 triglyceride backbone [endoplasmic reticulum membrane] + 0.284483 C18:0 chain [cytoplasm] + 0.564934 C18:1 chain [cytoplasm] | several | - | - | -
triglyceride (1-18:1, 2-16:1, 3-18:1) [endoplasmic reticulum membrane] SLIME rxn | triglyceride (1-18:1, 2-16:1, 3-18:1) [endoplasmic reticulum membrane] => 0.857395 triglyceride backbone [endoplasmic reticulum membrane] + 0.254413 C16:1 chain [cytoplasm] + 0.564934 C18:1 chain [cytoplasm] | several | - | - | -
triglyceride (1-18:1, 2-18:1, 3-18:1) [endoplasmic reticulum membrane] SLIME rxn | triglyceride (1-18:1, 2-18:1, 3-18:1) [endoplasmic reticulum membrane] => 0.885449 triglyceride backbone [endoplasmic reticulum membrane] + 0.8474 C18:1 chain [cytoplasm] | several | - | - | -
(1->3)-beta-D-glucan transport | (1->3)-beta-D-glucan [cell envelope] <=> (1->3)-beta-D-glucan [cytoplasm] | several | - | - | -
1D-myo-inositol 1-phosphate transport | 1D-myo-inositol 1-phosphate [endoplasmic reticulum] <=> 1D-myo-inositol 1-phosphate [cytoplasm] | several | - | - | -
2-dehydro-3-deoxy-D-arabino-heptonate7-phohsphate transport | 7-phospho-2-dehydro-3-deoxy-D-arabino-heptonic acid [cytoplasm] <=> 7-phospho-2-dehydro-3-deoxy-D-arabino-heptonic acid [mitochondrion] | several | - | - | -
2-dehydropantoate transport | 2-dehydropantoate [cytoplasm] <=> 2-dehydropantoate [mitochondrion] | several | - | - | -
2-isopropylmalate transport | 2-isopropylmalate [cytoplasm] <=> 2-isopropylmalate [extracellular] | several | - | - | -
2-isopropylmalate transport | 2-isopropylmalate [cytoplasm] <=> 2-isopropylmalate [mitochondrion] | several | - | OAC1 [YKL120W] | -
2-methyl-1-butanol transport | 2-methylbutanol [cytoplasm] <=> 2-methylbutanol [extracellular] | several | - | - | -
2-methyl-1-butanol transport | 2-methylbutanol [cytoplasm] <=> 2-methylbutanol [mitochondrion] | several | - | - | -
2-methylbutanal transport | 2-methylbutanal [cytoplasm] <=> 2-methylbutanal [extracellular] | several | - | - | -
2-methylbutanal transport | 2-methylbutanal [cytoplasm] <=> 2-methylbutanal [mitochondrion] | several | - | - | -
2-methylpropanal transport | isobutyraldehyde [cytoplasm] <=> isobutyraldehyde [extracellular] | several | - | - | -
2-methylpropanal transport | isobutyraldehyde [cytoplasm] <=> isobutyraldehyde [mitochondrion] | several | - | - | -
2-phenylethanol transport | 2-phenylethanol [extracellular] <=> 2-phenylethanol [cytoplasm] | several | - | - | -
2-phenylethanol transport | 2-phenylethanol [mitochondrion] <=> 2-phenylethanol [cytoplasm] | several | - | - | -
3-carboxy-4-methyl-2-oxopentanoate transport | (2S)-2-isopropyl-3-oxosuccinate [cytoplasm] <=> (2S)-2-isopropyl-3-oxosuccinate [mitochondrion] | several | - | - | -
3-methylbutanal transport | 3-methylbutanal [cytoplasm] <=> 3-methylbutanal [extracellular] | several | - | - | -
3-methylbutanal transport | 3-methylbutanal [cytoplasm] <=> 3-methylbutanal [mitochondrion] | several | - | - | -
3-octaprenyl-4-hydroxybenzoate transport | 3-hexaprenyl-4-hydroxybenzoic acid [cytoplasm] <=> 3-hexaprenyl-4-hydroxybenzoic acid [mitochondrion] | several | - | - | -
4-amino-5-hydroxymethyl-2-methylpyrimidine synthetase | 5'-phosphoribosyl-5-aminoimidazole + 2 H+ => 4-amino-5-hydroxymethyl-2-methylpyrimidine + glycolaldehyde + phosphate | cytoplasm | - | THI12 [YNL332W] | -
4-hydroxy-2-oxoglutarate transport | 4-hydroxy-2-oxoglutarate [cytoplasm] <=> 4-hydroxy-2-oxoglutarate [mitochondrion] | several | - | - | -
4-hydroxy-2-oxoglutarate transport | 4-hydroxy-2-oxoglutarate [cytoplasm] <=> 4-hydroxy-2-oxoglutarate [peroxisome] | several | - | - | -
5'-nucleotidase (AMP) | AMP + H2O => adenosine + phosphate | cytoplasm | - | Alloascoidea_hylecoeti@Seq_335 or Candida_sojae@Seq_3351 or yHMPu5000034904_Ogataea_nonfermentans@Seq_2519 or Kuraishia_capsulata@Seq_1117 or Fusarium_graminearum@Seq_4952 or Candida_tropicalis@Seq_4072 or Candida_tropicalis@Seq_1528 or Saitoella_complicata@Seq_580 or yHMPu5000035688_Cyberlindnera_xylosilytica@Seq_4565 or Candida_sojae@Seq_2577 or Aspergillus_nidulans@Seq_5734 or yHMPu5000034932_Kuraishia_ogatae@Seq_5368 or Cyberlindnera_jadinii@Seq_1872 or yHMPu5000034748_Lipomyces_oligophaga@Seq_4095 or yHMPu5000034952_Citeromyces_siamensis@Seq_1655 | -
5-formethyltetrahydrofolate cyclo-ligase | 5-formyltetrahydrofolic acid + ATP => 5,10-methenyl-THF + ADP + phosphate | mitochondrion | - | FAU1 [YER183C] | -
7,8-diaminononanoate transport | 7,8-diaminononanoate [extracellular] <=> 7,8-diaminononanoate [cytoplasm] | several | - | - | -
acetylcarnitine transport | O-acetylcarnitine [peroxisome] => O-acetylcarnitine [cytoplasm] | several | - | - | -
ADP transport | ADP [cytoplasm] <=> ADP [nucleus] | several | - | - | -
ADP transport | ADP [cytoplasm] <=> ADP [endoplasmic reticulum] | several | - | - | -
AMP transport | AMP [nucleus] <=> AMP [cytoplasm] | several | - | - | -
ATP diffusion | ATP [cytoplasm] <=> ATP [nucleus] | several | - | - | -
ATP transport | ATP [cytoplasm] <=> ATP [endoplasmic reticulum] | several | - | - | -
bicarbonate formation | CO2 + H2O <=> bicarbonate + H+ | mitochondrion | - | - | -
bicarbonate formation | CO2 + H2O <=> bicarbonate + H+ | extracellular | - | - | -
ceramide transport | ceramide-1 (C24) [Golgi] <=> ceramide-1 (C24) [endoplasmic reticulum] | several | - | - | -
ceramide-1 hydroxylase (24C) | ceramide-1 (C24) + H+ + NADPH + oxygen => ceramide-2' (C24) + H2O + NADP(+) | endoplasmic reticulum | 1.-.-.- | SCS7 [YMR272C] | -
ceramide-2' (sphinganine:n-C24:0OH) transport | ceramide-2' (C24) [endoplasmic reticulum] <=> ceramide-2' (C24) [Golgi] | several | - | - | -
IPC synthase (PI (1-16:0, 2-16:1) ceramide-2' (C24)) | ceramide-2' (C24) [Golgi] + 1-phosphatidyl-1D-myo-inositol (1-16:0, 2-16:1) [Golgi membrane] => inositol-P-ceramide B' (C24) [Golgi] + diglyceride (1-16:0, 2-16:1) [Golgi membrane] | several | 2.-.-.- | KEI1 [YDR367W] and AUR1 [YKL004W] | -
inositol-P-ceramide B' (C24) [Golgi] SLIME rxn | inositol-P-ceramide B' (C24) [Golgi] => 0.910264 inositol-P-ceramide backbone [Golgi] + 0.284483 C18:0 chain [cytoplasm] + 0.368644 C24:0 chain [cytoplasm] | several | - | - | -
inositol-P-ceramide transport | inositol-P-ceramide backbone [Golgi] => inositol-P-ceramide backbone [cytoplasm] | several | - | - | -
IPC transport | inositol-P-ceramide B' (C24) [Golgi] <=> inositol-P-ceramide B' (C24) [endoplasmic reticulum] | several | - | - | -
IPC synthase (PI (1-16:1, 2-16:1) ceramide-2' (C24)) | ceramide-2' (C24) [Golgi] + 1-phosphatidyl-1D-myo-inositol (1-16:1, 2-16:1) [Golgi membrane] => inositol-P-ceramide B' (C24) [Golgi] + diglyceride (1-16:1, 2-16:1) [Golgi membrane] | several | 2.-.-.- | KEI1 [YDR367W] and AUR1 [YKL004W] | -
IPC synthase (PI (1-18:0, 2-16:1) ceramide-2' (C24)) | ceramide-2' (C24) [Golgi] + 1-phosphatidyl-1D-myo-inositol (1-18:0, 2-16:1) [Golgi membrane] => inositol-P-ceramide B' (C24) [Golgi] + diglyceride (1-18:0, 2-16:1) [Golgi membrane] | several | 2.-.-.- | KEI1 [YDR367W] and AUR1 [YKL004W] | -
IPC synthase (PI (1-18:1, 2-16:1) ceramide-2' (C24)) | ceramide-2' (C24) [Golgi] + 1-phosphatidyl-1D-myo-inositol (1-18:1, 2-16:1) [Golgi membrane] => inositol-P-ceramide B' (C24) [Golgi] + diglyceride (1-18:1, 2-16:1) [Golgi membrane] | several | 2.-.-.- | KEI1 [YDR367W] and AUR1 [YKL004W] | -
IPC synthase (PI (1-16:0, 2-18:1) ceramide-2' (C24)) | ceramide-2' (C24) [Golgi] + 1-phosphatidyl-1D-myo-inositol (1-16:0, 2-18:1) [Golgi membrane] => inositol-P-ceramide B' (C24) [Golgi] + diglyceride (1-16:0, 2-18:1) [Golgi membrane] | several | 2.-.-.- | KEI1 [YDR367W] and AUR1 [YKL004W] | -
IPC synthase (PI (1-16:1, 2-18:1) ceramide-2' (C24)) | ceramide-2' (C24) [Golgi] + 1-phosphatidyl-1D-myo-inositol (1-16:1, 2-18:1) [Golgi membrane] => inositol-P-ceramide B' (C24) [Golgi] + diglyceride (1-16:1, 2-18:1) [Golgi membrane] | several | 2.-.-.- | KEI1 [YDR367W] and AUR1 [YKL004W] | -
IPC synthase (PI (1-18:0, 2-18:1) ceramide-2' (C24)) | ceramide-2' (C24) [Golgi] + 1-phosphatidyl-1D-myo-inositol (1-18:0, 2-18:1) [Golgi membrane] => inositol-P-ceramide B' (C24) [Golgi] + diglyceride (1-18:0, 2-18:1) [Golgi membrane] | several | 2.-.-.- | KEI1 [YDR367W] and AUR1 [YKL004W] | -
IPC synthase (PI (1-18:1, 2-18:1) ceramide-2' (C24)) | ceramide-2' (C24) [Golgi] + 1-phosphatidyl-1D-myo-inositol (1-18:1, 2-18:1) [Golgi membrane] => inositol-P-ceramide B' (C24) [Golgi] + diglyceride (1-18:1, 2-18:1) [Golgi membrane] | several | 2.-.-.- | KEI1 [YDR367W] and AUR1 [YKL004W] | -
ceramide-2' (C24) [Golgi] SLIME rxn | ceramide-2' (C24) [Golgi] => 0.668141 ceramide backbone [Golgi] + 0.284483 C18:0 chain [cytoplasm] + 0.368644 C24:0 chain [cytoplasm] | several | - | - | -
ceramide transport | ceramide backbone [Golgi] => ceramide backbone [cytoplasm] | several | - | - | -
ceramide transport | ceramide-2 (C24) [Golgi] <=> ceramide-2 (C24) [endoplasmic reticulum] | several | - | - | -
ceramide-3 synthase (24C) | ceramide-2 (C24) + H+ + NADPH + oxygen => ceramide-3 (C24) + H2O + NADP(+) | endoplasmic reticulum | 1.-.-.- | SCS7 [YMR272C] | -
ceramide-4 synthase (24C) | ceramide-3 (C24) + H+ + NADPH + oxygen => ceramide-4 (C24) + H2O + NADP(+) | endoplasmic reticulum | 1.-.-.- | SCS7 [YMR272C] | -
ceramide transport | ceramide-4 (C24) [Golgi] <=> ceramide-4 (C24) [endoplasmic reticulum] | several | - | - | -
ceramide-3 (Phytosphingosine:n-C24:0OH) transport | ceramide-3 (C24) [endoplasmic reticulum] <=> ceramide-3 (C24) [Golgi] | several | - | - | -
IPC synthase (PI (1-16:0, 2-16:1) ceramide-3 (C24)) | ceramide-3 (C24) [Golgi] + 1-phosphatidyl-1D-myo-inositol (1-16:0, 2-16:1) [Golgi membrane] => inositol-P-ceramide C (C24) [Golgi] + diglyceride (1-16:0, 2-16:1) [Golgi membrane] | several | 2.-.-.- | KEI1 [YDR367W] and AUR1 [YKL004W] | -
inositol-P-ceramide C (C24) [Golgi] SLIME rxn | inositol-P-ceramide C (C24) [Golgi] => 0.926263 inositol-P-ceramide backbone [Golgi] + 0.284483 C18:0 chain [cytoplasm] + 0.368644 C24:0 chain [cytoplasm] | several | - | - | -
IPC transport | inositol-P-ceramide C (C24) [Golgi] <=> inositol-P-ceramide C (C24) [endoplasmic reticulum] | several | - | - | -
IPC synthase (PI (1-16:1, 2-16:1) ceramide-3 (C24)) | ceramide-3 (C24) [Golgi] + 1-phosphatidyl-1D-myo-inositol (1-16:1, 2-16:1) [Golgi membrane] => inositol-P-ceramide C (C24) [Golgi] + diglyceride (1-16:1, 2-16:1) [Golgi membrane] | several | 2.-.-.- | KEI1 [YDR367W] and AUR1 [YKL004W] | -
IPC synthase (PI (1-18:0, 2-16:1) ceramide-3 (C24)) | ceramide-3 (C24) [Golgi] + 1-phosphatidyl-1D-myo-inositol (1-18:0, 2-16:1) [Golgi membrane] => inositol-P-ceramide C (C24) [Golgi] + diglyceride (1-18:0, 2-16:1) [Golgi membrane] | several | 2.-.-.- | KEI1 [YDR367W] and AUR1 [YKL004W] | -
IPC synthase (PI (1-18:1, 2-16:1) ceramide-3 (C24)) | ceramide-3 (C24) [Golgi] + 1-phosphatidyl-1D-myo-inositol (1-18:1, 2-16:1) [Golgi membrane] => inositol-P-ceramide C (C24) [Golgi] + diglyceride (1-18:1, 2-16:1) [Golgi membrane] | several | 2.-.-.- | KEI1 [YDR367W] and AUR1 [YKL004W] | -